Organism: Selaginella moellendorffii
Source: MapMan bin assignment (PLAZA 5.0)

Genes assigned to this bin (8):
SMO001G0023, SMO146G0094, SMO146G0303, SMO146G0348, SMO173G0008, SMO174G0135, SMO307G0071, SMO347G0361

MapMan bin: Nutrient uptake > metal homeostasis > copper > uptake transport > copper transporter (COPT)
Identifier: 25.4.3.2.1
Parent bin: Nutrient uptake > metal homeostasis > copper > uptake transport
